Organism: Paraburkholderia polaris. Proteins placed by automatic annotation (unreviewed entries).

Sub-pathway: ADP-L-glycero-beta-D-manno-heptose from D-glycero-beta-D-manno-heptose 7-phosphate
Step 4 of 4: ADP-glyceromanno-heptose 6-epimerase (EC 5.1.3.20). Genes: rfaD (HHL24_21310, A0A848IL61)
  ADP-D-glycero-beta-D-manno-heptose = ADP-L-glycero-beta-D-manno-heptose [RHEA:17577]

Pathway: ADP-L-glycero-beta-D-manno-heptose biosynthesis (nucleotide-sugar biosynthesis) in Paraburkholderia polaris.
